One subsystem of EMBL GEMs Fabibacter pacificus CGMCC 1 12402, a genome-scale metabolic model of Fabibacter pacificus CGMCC 1 12402: 6 reactions and 4 genes.
The model file names no subsystems; reactions are grouped by the subsystem or pathway that their identifiers have in BiGG, VMH, KEGG or MetaCyc, so a group may be only a fragment of its pathway.

1. Allantoinase, EC 3.5.2.5
   Allantoin + H2O → Allantoate + H+  (cytosol)
   Genes: BMW98_RS07325

2. GLYCL 2, EC 2.1.2.10
   CO2 + 5,10-Methylenetetrahydrofolate + NADH + Ammonium → Glycine + NAD+ + 5,6,7,8-Tetrahydrofolate  (cytosol)
   Genes: gcvT

3. Carboxylic acid dissociation
   CO2 + H2O ⇌ Carbonic acid  (cytosol)
   Genes: BMW98_RS12775 or BMW98_RS17590

4. Nitrite Reductase (Ubiquinole-8, periplasm)
   3 Ubiquinol-8 [cytosol] + 2 H+ [periplasm] + Nitrite [periplasm] → 3 Ubiquinone-8 [cytosol] + 2 H2O [periplasm] + Ammonium [periplasm]

5. Nitrite Reductase (Menaquinole-8, periplasm)
   3 Menaquinol 8 [cytosol] + 2 H+ [periplasm] + Nitrite [periplasm] → 3 Menaquinone 8 [cytosol] + 2 H2O [periplasm] + Ammonium [periplasm]

6. Ureidoglycolate hydrolase, EC 3.5.3.19
   2 H+ + H2O + (-)-Ureidoglycolate → CO2 + Glyoxylate + 2 Ammonium  (cytosol)

Genes: BMW98_RS07325, gcvT, BMW98_RS12775, BMW98_RS17590

Subsystem: Nitrogen metabolism